Tricarboxylic acid cycle in Arenimonas malthae CC-JY-1

Class: Carbohydrate metabolism. Proteins placed by automatic annotation (unreviewed entries).

Sub-pathway: isocitrate from oxaloacetate
Step 1 of 2: citrate synthase (unknown stereospecificity) (EC 2.3.3.16); citrate (Si)-synthase (EC 2.3.3.1). Genes: gltA (N790_04180, A0A091BLR6)
  oxaloacetate + acetyl-CoA + H2O = citrate + CoA + H(+) [RHEA:16845]
Step 1 of 2: citrate synthase (unknown stereospecificity) (EC 2.3.3.16); citrate (Si)-synthase (EC 2.3.3.1); 2-methylcitrate synthase (EC 2.3.3.5). Genes: N790_03125 (A0A091BBK9)
  oxaloacetate + acetyl-CoA + H2O = citrate + CoA + H(+) [RHEA:16845]
  propanoyl-CoA + oxaloacetate + H2O = (2S,3S)-2-methylcitrate + CoA + H(+) [RHEA:23780]
Step 2 of 2: aconitate hydratase (EC 4.2.1.3). Genes: N790_01180 (A0A091BBJ8)
  citrate = D-threo-isocitrate [RHEA:10336]

Sub-pathway: succinate from succinyl-CoA (ligase route)
Step 1 of 1: succinate--CoA ligase (ADP-forming) (EC 6.2.1.5); succinate--CoA ligase (GDP-forming) (EC 6.2.1.4). Genes: sucC (N790_02575, A0A091AV07), sucD (N790_02570, A0A091BFW7)
  succinate + ATP + CoA = succinyl-CoA + ADP + phosphate [RHEA:17661]
  GTP + succinate + CoA = succinyl-CoA + GDP + phosphate [RHEA:22120]

Sub-pathway: fumarate from succinate (eukaryal route)
Step 1 of 1: succinate dehydrogenase (EC 1.3.5.1). Genes: N790_04440 (A0A091BJE6)
  a quinone + succinate = fumarate + a quinol [RHEA:40523]

Sub-pathway: (S)-malate from fumarate
Step 1 of 1: fumarate hydratase (EC 4.2.1.2). Genes: fumC (N790_04860, A0A091BHH5)
  (S)-malate = fumarate + H2O [RHEA:12460]

Not placed at a step:
Other members. Genes: N790_04435 (A0A091BIS8)
